Organism: Asparagus officinalis
Source: MapMan bin assignment (PLAZA 5.0)

Genes assigned to this bin (1):
- evm.TU.AsparagusV1_09.374.V1.1

MapMan bin: RNA biosynthesis > RNA polymerase II-dependent transcription > transcription co-activation > TFIId complex > component TAF14
Identifier: 15.3.4.2.9
Parent bin: RNA biosynthesis > RNA polymerase II-dependent transcription > transcription co-activation > TFIId complex
